L-arginine biosynthesis in Pocillopora damicornis

Class: Amino-acid biosynthesis. Proteins placed by automatic annotation (unreviewed entries).

Sub-pathway: L-arginine from L-ornithine and carbamoyl phosphate
Step 2 of 3: argininosuccinate synthase (EC 6.3.4.5). Genes: pdam_00010263 (A0A3M6TMR5)
  L-citrulline + L-aspartate + ATP = 2-(N(omega)-L-arginino)succinate + AMP + diphosphate + H(+) [RHEA:10932]
